CTP biosynthesis via de novo pathway in Chenopodium quinoa

Class: Pyrimidine metabolism. Proteins placed by automatic annotation (unreviewed entries).

Sub-pathway: CTP from UDP
Step 2 of 2: CTP synthase (glutamine hydrolyzing) (EC 6.3.4.2). Genes: AUR62011840 (A0A803LF84), AUR62024683 (A0A803M7L8), AUR62028617 (A0A803MFM3)
  UTP + L-glutamine + ATP + H2O = CTP + L-glutamate + ADP + phosphate + 2 H(+) [RHEA:26426]

Not placed at a step:
Other members. Genes: AUR62009364 (A0A803LBX5), AUR62033603 (A0A803MQQ2), AUR62037899 (A0A803MZQ9)
